L-serine biosynthesis in Buchananella hordeovulneris

Class: Amino-acid biosynthesis. Proteins placed by automatic annotation (unreviewed entries).

Sub-pathway: L-serine from 3-phospho-D-glycerate
Step 1 of 3: phosphoglycerate dehydrogenase (EC 1.1.1.95); 2-oxoglutarate reductase (EC 1.1.1.399). Genes: BSZ40_06770 (A0A1Q5PVP2)
  (2R)-3-phosphoglycerate + NAD(+) = 3-phosphooxypyruvate + NADH + H(+) [RHEA:12641]
  (R)-2-hydroxyglutarate + NAD(+) = 2-oxoglutarate + NADH + H(+) [RHEA:49612]
Step 2 of 3: phosphoserine transaminase (EC 2.6.1.52). Genes: BSZ40_07770 (A0A1Q5PVJ2)
  O-phospho-L-serine + 2-oxoglutarate = 3-phosphooxypyruvate + L-glutamate [RHEA:14329]
  4-(phosphooxy)-L-threonine + 2-oxoglutarate = (R)-3-hydroxy-2-oxo-4-phosphooxybutanoate + L-glutamate [RHEA:16573]
Step 3 of 3: phosphoserine phosphatase (EC 3.1.3.3). Genes: BSZ40_01970 (A0A1Q5PYH9)
  O-phospho-L-serine + H2O = L-serine + phosphate [RHEA:21208]
  O-phospho-D-serine + H2O = D-serine + phosphate [RHEA:24873]
